Pavir.4KG377700 targets (part 2 of 4)
Panicum virgatum, PlantRegMap

Genes with the motif in their promoter, continued:
Pavir.3KG175500, Pavir.3KG175700, Pavir.3KG178100, Pavir.3KG178400, Pavir.3KG182000, Pavir.3KG182100, Pavir.3KG183100, Pavir.3KG183600, Pavir.3KG183900, Pavir.3KG184300, Pavir.3KG185800, Pavir.3KG185900, Pavir.3KG186900, Pavir.3KG192000, Pavir.3KG193700, Pavir.3KG200300, Pavir.3KG202100, Pavir.3KG206800, Pavir.3KG208400, Pavir.3KG220700, Pavir.3KG220800, Pavir.3KG221900, Pavir.3KG223600, Pavir.3KG225200, Pavir.3KG227000,
Pavir.3KG232900, Pavir.3KG233300, Pavir.3KG233500, Pavir.3KG233600, Pavir.3KG238000, Pavir.3KG242800, Pavir.3KG243700, Pavir.3KG246700, Pavir.3KG248400, Pavir.3KG249100, Pavir.3KG254100, Pavir.3KG255300, Pavir.3KG262100, Pavir.3KG263900, Pavir.3KG264000, Pavir.3KG269600, Pavir.3KG272100, Pavir.3KG278800, Pavir.3KG285700, Pavir.3KG285800, Pavir.3KG290100, Pavir.3KG294800, Pavir.3KG296700, Pavir.3KG304000, Pavir.3KG306100,
Pavir.3KG310900, Pavir.3KG315000, Pavir.3KG315400, Pavir.3KG322700, Pavir.3KG324500, Pavir.3KG325400, Pavir.3KG327600, Pavir.3KG327700, Pavir.3KG332400, Pavir.3KG334200, Pavir.3KG338100, Pavir.3KG338700, Pavir.3KG340100, Pavir.3KG340200, Pavir.3KG340700, Pavir.3KG345600, Pavir.3KG345900, Pavir.3KG347000, Pavir.3KG350700, Pavir.3KG351400, Pavir.3KG352100, Pavir.3KG352800, Pavir.3KG356700, Pavir.3KG357600, Pavir.3KG360000,
Pavir.3KG362300, Pavir.3KG366100, Pavir.3KG366600, Pavir.3KG367300, Pavir.3KG373200, Pavir.3KG376100, Pavir.3KG378400, Pavir.3KG378600, Pavir.3KG380800, Pavir.3KG381400, Pavir.3KG386500, Pavir.3KG387600, Pavir.3KG388500, Pavir.3KG392800, Pavir.3KG394600, Pavir.3KG398000, Pavir.3KG399500, Pavir.3KG400100, Pavir.3KG403000, Pavir.3KG405500, Pavir.3KG405600, Pavir.3KG410700, Pavir.3KG413200, Pavir.3KG414000, Pavir.3KG415000,
Pavir.3KG415700, Pavir.3KG417800, Pavir.3KG418900, Pavir.3KG419100, Pavir.3KG419800, Pavir.3KG422900, Pavir.3KG427100, Pavir.3KG427400, Pavir.3KG434100, Pavir.3KG435500, Pavir.3KG436300, Pavir.3KG437300, Pavir.3KG440500, Pavir.3KG440600, Pavir.3KG442000, Pavir.3KG443600, Pavir.3KG448200, Pavir.3KG458300, Pavir.3KG460200, Pavir.3KG462600, Pavir.3KG464000, Pavir.3KG465100, Pavir.3KG466000, Pavir.3KG466400, Pavir.3KG467900,
Pavir.3KG469700, Pavir.3KG473000, Pavir.3KG474800, Pavir.3KG475000, Pavir.3KG475900, Pavir.3KG481400, Pavir.3KG482300, Pavir.3KG482600, Pavir.3KG483600, Pavir.3KG484100, Pavir.3KG484700, Pavir.3KG487100, Pavir.3KG487200, Pavir.3KG488000, Pavir.3KG488200, Pavir.3KG489700, Pavir.3KG490200, Pavir.3KG491800, Pavir.3KG494400, Pavir.3KG500200, Pavir.3KG501800, Pavir.3KG503900, Pavir.3KG504800, Pavir.3KG505400, Pavir.3KG506800,
Pavir.3KG507600, Pavir.3KG507700, Pavir.3KG508000, Pavir.3KG508700, Pavir.3KG509000, Pavir.3KG509600, Pavir.3KG509700, Pavir.3KG510000, Pavir.3KG510400, Pavir.3KG511900, Pavir.3KG512900, Pavir.3KG515300, Pavir.3KG515800, Pavir.3KG516600, Pavir.3KG518000, Pavir.3KG518400, Pavir.3KG520300, Pavir.3KG522900, Pavir.3KG525100, Pavir.3KG526300, Pavir.3KG526600, Pavir.3KG531700, Pavir.3KG532800, Pavir.3KG535000, Pavir.3KG535500,
Pavir.3KG536100, Pavir.3KG539500, Pavir.3KG542500, Pavir.3KG543500, Pavir.3KG545200, Pavir.3KG545600, Pavir.3KG546500, Pavir.3KG546700, Pavir.3KG548300, Pavir.3KG549200, Pavir.3KG550800, Pavir.3KG551200, Pavir.3KG551700, Pavir.3KG553500, Pavir.3KG554000, Pavir.3KG555900, Pavir.3KG556800, Pavir.3KG558800, Pavir.3KG561300, Pavir.3KG561400, Pavir.3KG562000, Pavir.3KG565100, Pavir.3KG569400, Pavir.3KG572400, Pavir.3KG572500,
Pavir.3KG574500, Pavir.3KG575800, Pavir.3KG577500, Pavir.3NG001700, Pavir.3NG002500, Pavir.3NG004900, Pavir.3NG007300, Pavir.3NG008300, Pavir.3NG011400, Pavir.3NG012300, Pavir.3NG013200, Pavir.3NG017300, Pavir.3NG018900, Pavir.3NG019700, Pavir.3NG021200, Pavir.3NG025100, Pavir.3NG027700, Pavir.3NG033500, Pavir.3NG039600, Pavir.3NG040200, Pavir.3NG046800, Pavir.3NG051000, Pavir.3NG051100, Pavir.3NG061100, Pavir.3NG065000,
Pavir.3NG065100, Pavir.3NG065500, Pavir.3NG065600, Pavir.3NG075600, Pavir.3NG077100, Pavir.3NG080800, Pavir.3NG086600, Pavir.3NG089900, Pavir.3NG090000, Pavir.3NG090500, Pavir.3NG094100, Pavir.3NG095600, Pavir.3NG100200, Pavir.3NG103700, Pavir.3NG104400, Pavir.3NG111200, Pavir.3NG111900, Pavir.3NG113100, Pavir.3NG114400, Pavir.3NG115300, Pavir.3NG118000, Pavir.3NG118300, Pavir.3NG119200, Pavir.3NG120700, Pavir.3NG120800,
Pavir.3NG121900, Pavir.3NG123200, Pavir.3NG133900, Pavir.3NG134300, Pavir.3NG135800, Pavir.3NG135900, Pavir.3NG138300, Pavir.3NG138600, Pavir.3NG145200, Pavir.3NG146100, Pavir.3NG148900, Pavir.3NG149200, Pavir.3NG150400, Pavir.3NG153000, Pavir.3NG158100, Pavir.3NG159300, Pavir.3NG162900, Pavir.3NG163400, Pavir.3NG164000, Pavir.3NG166900, Pavir.3NG168000, Pavir.3NG169500, Pavir.3NG170400, Pavir.3NG170900, Pavir.3NG177300,
Pavir.3NG178200, Pavir.3NG178600, Pavir.3NG179200, Pavir.3NG180600, Pavir.3NG180700, Pavir.3NG182100, Pavir.3NG183800, Pavir.3NG189100, Pavir.3NG189500, Pavir.3NG190600, Pavir.3NG191200, Pavir.3NG191900, Pavir.3NG192300, Pavir.3NG192500, Pavir.3NG193600, Pavir.3NG195500, Pavir.3NG199000, Pavir.3NG202300, Pavir.3NG203400, Pavir.3NG213700, Pavir.3NG213800, Pavir.3NG215400, Pavir.3NG215700, Pavir.3NG217300, Pavir.3NG217500,
Pavir.3NG218000, Pavir.3NG218200, Pavir.3NG218800, Pavir.3NG218900, Pavir.3NG220500, Pavir.3NG221400, Pavir.3NG221800, Pavir.3NG222100, Pavir.3NG232000, Pavir.3NG235500, Pavir.3NG235800, Pavir.3NG236600, Pavir.3NG241700, Pavir.3NG242500, Pavir.3NG246300, Pavir.3NG246400, Pavir.3NG248500, Pavir.3NG249300, Pavir.3NG249600, Pavir.3NG258400, Pavir.3NG258600, Pavir.3NG259900, Pavir.3NG260800, Pavir.3NG262200, Pavir.3NG264300,
Pavir.3NG265700, Pavir.3NG265900, Pavir.3NG266500, Pavir.3NG270600, Pavir.3NG274800, Pavir.3NG274900, Pavir.3NG275700, Pavir.3NG275900, Pavir.3NG278600, Pavir.3NG278800, Pavir.3NG281300, Pavir.3NG282300, Pavir.3NG294800, Pavir.3NG295800, Pavir.3NG296200, Pavir.3NG300400, Pavir.3NG301100, Pavir.3NG305500, Pavir.3NG308200, Pavir.3NG308300, Pavir.3NG309300, Pavir.3NG310300, Pavir.3NG311100, Pavir.3NG312500, Pavir.3NG314400,
Pavir.3NG316300, Pavir.3NG320500, Pavir.3NG321600, Pavir.3NG322900, Pavir.3NG323300, Pavir.3NG326600, Pavir.3NG326800, Pavir.4KG004100, Pavir.4KG006300, Pavir.4KG006600, Pavir.4KG010000, Pavir.4KG010200, Pavir.4KG010300, Pavir.4KG011000, Pavir.4KG011900, Pavir.4KG012000, Pavir.4KG013900, Pavir.4KG014000, Pavir.4KG015200, Pavir.4KG017000, Pavir.4KG019600, Pavir.4KG021000, Pavir.4KG027500, Pavir.4KG027600, Pavir.4KG028800,
Pavir.4KG030900, Pavir.4KG031400, Pavir.4KG032000, Pavir.4KG037700, Pavir.4KG038500, Pavir.4KG045500, Pavir.4KG047500, Pavir.4KG057600, Pavir.4KG057800, Pavir.4KG060000, Pavir.4KG060800, Pavir.4KG063000, Pavir.4KG064700, Pavir.4KG074100, Pavir.4KG074300, Pavir.4KG075800, Pavir.4KG077700, Pavir.4KG080200, Pavir.4KG081700, Pavir.4KG082500, Pavir.4KG086400, Pavir.4KG089600, Pavir.4KG089700, Pavir.4KG090000, Pavir.4KG092900,
Pavir.4KG093100, Pavir.4KG099900, Pavir.4KG100400, Pavir.4KG101000, Pavir.4KG103500, Pavir.4KG104700, Pavir.4KG106200, Pavir.4KG107200, Pavir.4KG109500, Pavir.4KG114800, Pavir.4KG115900, Pavir.4KG117700, Pavir.4KG118300, Pavir.4KG124000, Pavir.4KG125900, Pavir.4KG129200, Pavir.4KG130000, Pavir.4KG130100, Pavir.4KG138600, Pavir.4KG140000, Pavir.4KG140800, Pavir.4KG141800, Pavir.4KG142300, Pavir.4KG142600, Pavir.4KG146500,
Pavir.4KG146800, Pavir.4KG147400, Pavir.4KG149200, Pavir.4KG153400, Pavir.4KG153500, Pavir.4KG155000, Pavir.4KG155500, Pavir.4KG156500, Pavir.4KG157200, Pavir.4KG159200, Pavir.4KG164200, Pavir.4KG166400, Pavir.4KG178400, Pavir.4KG182600, Pavir.4KG184500, Pavir.4KG185000, Pavir.4KG186400, Pavir.4KG190200, Pavir.4KG192100, Pavir.4KG199000, Pavir.4KG199300, Pavir.4KG203100, Pavir.4KG204500, Pavir.4KG207900, Pavir.4KG209200,
Pavir.4KG210600, Pavir.4KG211100, Pavir.4KG211600, Pavir.4KG214900, Pavir.4KG215100, Pavir.4KG216400, Pavir.4KG216700, Pavir.4KG218300, Pavir.4KG220000, Pavir.4KG220900, Pavir.4KG221700, Pavir.4KG221900, Pavir.4KG224700, Pavir.4KG225500, Pavir.4KG225700, Pavir.4KG228000, Pavir.4KG230600, Pavir.4KG233200, Pavir.4KG237700, Pavir.4KG240000, Pavir.4KG247200, Pavir.4KG247400, Pavir.4KG251000, Pavir.4KG251800, Pavir.4KG254000,
Pavir.4KG257900, Pavir.4KG260800, Pavir.4KG262900, Pavir.4KG263000, Pavir.4KG268000, Pavir.4KG270600, Pavir.4KG274200, Pavir.4KG281700, Pavir.4KG282400, Pavir.4KG284900, Pavir.4KG293000, Pavir.4KG295100, Pavir.4KG299300, Pavir.4KG302800, Pavir.4KG306900, Pavir.4KG307400, Pavir.4KG307600, Pavir.4KG307800, Pavir.4KG312600, Pavir.4KG313200, Pavir.4KG314700, Pavir.4KG314900, Pavir.4KG316300, Pavir.4KG326900, Pavir.4KG327100,
Pavir.4KG336900, Pavir.4KG338700, Pavir.4KG340600, Pavir.4KG342400, Pavir.4KG344100, Pavir.4KG344700, Pavir.4KG345500, Pavir.4KG346700, Pavir.4KG349500, Pavir.4KG349600, Pavir.4KG350100, Pavir.4KG350300, Pavir.4KG351300, Pavir.4KG352900, Pavir.4KG357000, Pavir.4KG365100, Pavir.4KG365900, Pavir.4KG366700, Pavir.4KG369000, Pavir.4KG369800, Pavir.4KG372900, Pavir.4KG373300, Pavir.4KG376100, Pavir.4KG376300, Pavir.4KG376500,
Pavir.4KG376800, Pavir.4KG378500, Pavir.4KG378900, Pavir.4KG379500, Pavir.4KG386800, Pavir.4KG386900, Pavir.4KG394400, Pavir.4KG398100, Pavir.4KG399100, Pavir.4KG400100, Pavir.4KG403300, Pavir.4KG403900, Pavir.4KG404700, Pavir.4KG406200, Pavir.4KG409200, Pavir.4KG409900, Pavir.4KG410400, Pavir.4NG002200, Pavir.4NG003100, Pavir.4NG011400, Pavir.4NG014200, Pavir.4NG014400, Pavir.4NG014900, Pavir.4NG015200, Pavir.4NG017700,
Pavir.4NG020100, Pavir.4NG021100, Pavir.4NG022000, Pavir.4NG023100, Pavir.4NG026200, Pavir.4NG027700, Pavir.4NG029700, Pavir.4NG029800, Pavir.4NG030200, Pavir.4NG031300, Pavir.4NG035100, Pavir.4NG037300, Pavir.4NG041500, Pavir.4NG042400, Pavir.4NG042600, Pavir.4NG043600, Pavir.4NG047200, Pavir.4NG052500, Pavir.4NG055400, Pavir.4NG061100, Pavir.4NG063300, Pavir.4NG068500, Pavir.4NG068600, Pavir.4NG068900, Pavir.4NG071600,
Pavir.4NG075500, Pavir.4NG077200, Pavir.4NG077500, Pavir.4NG082400, Pavir.4NG084900, Pavir.4NG085800, Pavir.4NG086600, Pavir.4NG087600, Pavir.4NG091700, Pavir.4NG093900, Pavir.4NG094000, Pavir.4NG099700, Pavir.4NG101100, Pavir.4NG101400, Pavir.4NG103100, Pavir.4NG105200, Pavir.4NG106800, Pavir.4NG110200, Pavir.4NG110300, Pavir.4NG111400, Pavir.4NG116900, Pavir.4NG119500, Pavir.4NG123800, Pavir.4NG124100, Pavir.4NG127000,
Pavir.4NG130200, Pavir.4NG132300, Pavir.4NG133700, Pavir.4NG134200, Pavir.4NG135200, Pavir.4NG135500, Pavir.4NG136700, Pavir.4NG136900, Pavir.4NG137300, Pavir.4NG139900, Pavir.4NG141000, Pavir.4NG141100, Pavir.4NG142300, Pavir.4NG145200, Pavir.4NG147600, Pavir.4NG149500, Pavir.4NG150500, Pavir.4NG151500, Pavir.4NG152200, Pavir.4NG153700, Pavir.4NG160300, Pavir.4NG161400, Pavir.4NG162800, Pavir.4NG164900, Pavir.4NG167500,
Pavir.4NG167600, Pavir.4NG168000, Pavir.4NG168500, Pavir.4NG168800, Pavir.4NG169400, Pavir.4NG169500, Pavir.4NG169700, Pavir.4NG170700, Pavir.4NG171200, Pavir.4NG172600, Pavir.4NG179100, Pavir.4NG180700, Pavir.4NG180800, Pavir.4NG182900, Pavir.4NG184000, Pavir.4NG185700, Pavir.4NG186300, Pavir.4NG186700, Pavir.4NG187500, Pavir.4NG189800, Pavir.4NG192600, Pavir.4NG193600, Pavir.4NG198100, Pavir.4NG199000, Pavir.4NG200700,
Pavir.4NG201400, Pavir.4NG203400, Pavir.4NG204700, Pavir.4NG204900, Pavir.4NG205600, Pavir.4NG211000, Pavir.4NG211300, Pavir.4NG216100, Pavir.4NG216900, Pavir.4NG217200, Pavir.4NG217600, Pavir.4NG217900, Pavir.4NG223100, Pavir.4NG226900, Pavir.4NG228100, Pavir.4NG231200, Pavir.4NG232500, Pavir.4NG232600, Pavir.4NG238000, Pavir.4NG241600, Pavir.4NG244000, Pavir.4NG247100, Pavir.4NG251400, Pavir.4NG257100, Pavir.4NG258800,
Pavir.4NG260600, Pavir.4NG261500, Pavir.4NG262100, Pavir.4NG262500, Pavir.4NG262900, Pavir.4NG263500, Pavir.4NG265100, Pavir.4NG265400, Pavir.4NG266300, Pavir.4NG266900, Pavir.4NG271700, Pavir.4NG279700, Pavir.4NG280300, Pavir.4NG288800, Pavir.4NG289600, Pavir.4NG290000, Pavir.4NG291700, Pavir.4NG293300, Pavir.4NG297400, Pavir.4NG301900, Pavir.4NG303100, Pavir.4NG303200, Pavir.4NG303400, Pavir.4NG306700, Pavir.4NG307000,
Pavir.4NG318900, Pavir.4NG319600, Pavir.4NG323600, Pavir.4NG324300, Pavir.4NG328200, Pavir.4NG329300, Pavir.4NG335000, Pavir.4NG336400, Pavir.4NG336600, Pavir.4NG336800, Pavir.4NG337300, Pavir.4NG338500, Pavir.4NG339400, Pavir.4NG339900, Pavir.4NG341200, Pavir.4NG341800, Pavir.4NG342300, Pavir.4NG343000, Pavir.4NG343200, Pavir.4NG343300, Pavir.4NG344200, Pavir.5KG000600, Pavir.5KG004000, Pavir.5KG005500, Pavir.5KG008100,
Pavir.5KG008300, Pavir.5KG008800, Pavir.5KG011800, Pavir.5KG012700, Pavir.5KG013000, Pavir.5KG013100, Pavir.5KG017700, Pavir.5KG019400, Pavir.5KG020400, Pavir.5KG023200, Pavir.5KG025000, Pavir.5KG025300, Pavir.5KG027800, Pavir.5KG030400, Pavir.5KG033600, Pavir.5KG035400, Pavir.5KG035600, Pavir.5KG038800, Pavir.5KG042500, Pavir.5KG042600, Pavir.5KG043500, Pavir.5KG048300, Pavir.5KG048400, Pavir.5KG049600, Pavir.5KG051200,
Pavir.5KG055600, Pavir.5KG057000, Pavir.5KG057400, Pavir.5KG061800, Pavir.5KG066300, Pavir.5KG070200, Pavir.5KG074000, Pavir.5KG078800, Pavir.5KG079500, Pavir.5KG082400, Pavir.5KG086900, Pavir.5KG088400, Pavir.5KG090800, Pavir.5KG092300, Pavir.5KG093500, Pavir.5KG095200, Pavir.5KG102500, Pavir.5KG103100, Pavir.5KG104300, Pavir.5KG106800, Pavir.5KG108600, Pavir.5KG110400, Pavir.5KG115300, Pavir.5KG116500, Pavir.5KG117400,
Pavir.5KG119600, Pavir.5KG120200, Pavir.5KG125200, Pavir.5KG125300, Pavir.5KG125500, Pavir.5KG127900, Pavir.5KG128000, Pavir.5KG132500, Pavir.5KG135100, Pavir.5KG135800, Pavir.5KG138300, Pavir.5KG139500, Pavir.5KG139700, Pavir.5KG141900, Pavir.5KG143500, Pavir.5KG144200, Pavir.5KG144300, Pavir.5KG147900, Pavir.5KG153400, Pavir.5KG157200, Pavir.5KG161300, Pavir.5KG162700, Pavir.5KG166700, Pavir.5KG167000, Pavir.5KG167100,
Pavir.5KG167200, Pavir.5KG167400, Pavir.5KG173600, Pavir.5KG176000, Pavir.5KG177000, Pavir.5KG180500, Pavir.5KG182200, Pavir.5KG187700, Pavir.5KG193800, Pavir.5KG194000, Pavir.5KG194600, Pavir.5KG197400, Pavir.5KG198100, Pavir.5KG198300, Pavir.5KG200100, Pavir.5KG200900, Pavir.5KG204200, Pavir.5KG209600, Pavir.5KG210300, Pavir.5KG212300, Pavir.5KG212800, Pavir.5KG217500, Pavir.5KG218400, Pavir.5KG218600, Pavir.5KG219500,
Pavir.5KG219600, Pavir.5KG222600, Pavir.5KG231500, Pavir.5KG232700, Pavir.5KG238000, Pavir.5KG238100, Pavir.5KG239400, Pavir.5KG241100, Pavir.5KG241700, Pavir.5KG246300, Pavir.5KG246700, Pavir.5KG247500, Pavir.5KG247800, Pavir.5KG256200, Pavir.5KG257100, Pavir.5KG258200, Pavir.5KG261600, Pavir.5KG262200, Pavir.5KG262300, Pavir.5KG268500, Pavir.5KG270000, Pavir.5KG274100, Pavir.5KG274900, Pavir.5KG276900, Pavir.5KG284900,
Pavir.5KG285800, Pavir.5KG286900, Pavir.5KG287000, Pavir.5KG291400, Pavir.5KG299500, Pavir.5KG299700, Pavir.5KG304100, Pavir.5KG304400, Pavir.5KG306500, Pavir.5KG307000, Pavir.5KG311700, Pavir.5KG315500, Pavir.5KG317200, Pavir.5KG318400, Pavir.5KG319100, Pavir.5KG319500, Pavir.5KG321400, Pavir.5KG321900, Pavir.5KG325100, Pavir.5KG328000, Pavir.5KG328900, Pavir.5KG329200, Pavir.5KG329500, Pavir.5KG330900, Pavir.5KG331200,
Pavir.5KG331900, Pavir.5KG337200, Pavir.5KG337500, Pavir.5KG339600, Pavir.5KG349300, Pavir.5KG349500, Pavir.5KG350700, Pavir.5KG357100, Pavir.5KG357600, Pavir.5KG361500, Pavir.5KG365000, Pavir.5KG365100, Pavir.5KG368600, Pavir.5KG369800, Pavir.5KG371400, Pavir.5KG378800, Pavir.5KG380300, Pavir.5KG382100, Pavir.5KG384500, Pavir.5KG387100, Pavir.5KG387800, Pavir.5KG392700, Pavir.5KG392900, Pavir.5KG397300, Pavir.5KG403300,
Pavir.5KG407100, Pavir.5KG408000, Pavir.5KG409100, Pavir.5KG411100, Pavir.5KG411300, Pavir.5KG413600, Pavir.5KG415400, Pavir.5KG416200, Pavir.5KG417700, Pavir.5KG418400, Pavir.5KG420500, Pavir.5KG421000, Pavir.5KG431300, Pavir.5KG434600, Pavir.5KG437500, Pavir.5KG437900, Pavir.5KG440300, Pavir.5KG443700, Pavir.5KG444200, Pavir.5KG444500, Pavir.5KG444700, Pavir.5KG444800, Pavir.5KG448200, Pavir.5KG448300, Pavir.5KG450800,
Pavir.5KG457300, Pavir.5KG460700, Pavir.5KG462800, Pavir.5KG463000, Pavir.5KG467300, Pavir.5KG475200, Pavir.5KG476300, Pavir.5KG477300, Pavir.5KG481000, Pavir.5KG483000, Pavir.5KG486900, Pavir.5KG488000, Pavir.5KG489500, Pavir.5KG491100, Pavir.5KG491500, Pavir.5KG494000, Pavir.5KG501500, Pavir.5KG502700, Pavir.5KG503900, Pavir.5KG505500, Pavir.5KG507200, Pavir.5KG510000, Pavir.5KG510200, Pavir.5KG510600, Pavir.5KG510700,
Pavir.5KG513500, Pavir.5KG513800, Pavir.5KG520000, Pavir.5KG523000, Pavir.5KG526200, Pavir.5KG527200, Pavir.5KG533800, Pavir.5KG536400, Pavir.5KG537000, Pavir.5KG538200, Pavir.5KG539500, Pavir.5KG541200, Pavir.5KG542100, Pavir.5KG543600, Pavir.5KG545600, Pavir.5KG546600, Pavir.5KG550000, Pavir.5KG550900, Pavir.5KG553400, Pavir.5KG553700, Pavir.5KG554900, Pavir.5KG555000, Pavir.5KG555800, Pavir.5KG560800, Pavir.5KG562500,
Pavir.5KG563700, Pavir.5KG565000, Pavir.5KG565600, Pavir.5KG567400, Pavir.5KG574000, Pavir.5KG580700, Pavir.5KG581400, Pavir.5KG584500, Pavir.5KG587200, Pavir.5KG590900, Pavir.5KG592900, Pavir.5KG593000, Pavir.5KG595200, Pavir.5KG596700, Pavir.5KG601600, Pavir.5KG604300, Pavir.5KG609800, Pavir.5KG613400, Pavir.5KG614100, Pavir.5KG621300, Pavir.5KG622600, Pavir.5KG624000, Pavir.5KG626000, Pavir.5KG628800, Pavir.5KG634500,
Pavir.5KG636000, Pavir.5KG637300, Pavir.5KG637600, Pavir.5KG639000, Pavir.5KG639800, Pavir.5KG640400, Pavir.5KG643300, Pavir.5KG645400, Pavir.5KG646200, Pavir.5KG649200, Pavir.5KG649300, Pavir.5KG649800, Pavir.5KG651000, Pavir.5KG654100, Pavir.5KG656400, Pavir.5KG657500, Pavir.5KG662100, Pavir.5KG663800, Pavir.5KG666100, Pavir.5KG669000, Pavir.5KG669800, Pavir.5KG673600, Pavir.5KG675200, Pavir.5KG675900, Pavir.5KG679300,
Pavir.5KG689400, Pavir.5KG689600, Pavir.5KG692800, Pavir.5KG693900, Pavir.5KG694100, Pavir.5KG694300, Pavir.5KG697200, Pavir.5KG698600, Pavir.5KG700800, Pavir.5KG702500, Pavir.5KG703200, Pavir.5KG708400, Pavir.5KG711400, Pavir.5KG711800, Pavir.5KG712800, Pavir.5KG713100, Pavir.5KG716300, Pavir.5KG717400, Pavir.5KG719500, Pavir.5KG720800, Pavir.5KG724800, Pavir.5KG727400, Pavir.5KG728400, Pavir.5KG729900, Pavir.5KG730300,
Pavir.5KG732000, Pavir.5KG732700, Pavir.5KG736100, Pavir.5KG738500, Pavir.5KG747500, Pavir.5KG749800, Pavir.5KG750200, Pavir.5KG751100, Pavir.5KG751600, Pavir.5KG751700, Pavir.5KG754000, Pavir.5KG754700, Pavir.5KG756400, Pavir.5KG757000, Pavir.5KG758700, Pavir.5KG761500, Pavir.5KG761600, Pavir.5KG761700, Pavir.5KG767200, Pavir.5KG768400, Pavir.5KG769800, Pavir.5KG769900, Pavir.5KG771300, Pavir.5KG772200, Pavir.5KG774800,
Pavir.5KG775200, Pavir.5KG775600, Pavir.5KG777600, Pavir.5KG777900, Pavir.5NG001000, Pavir.5NG001100, Pavir.5NG001700, Pavir.5NG002500, Pavir.5NG002900, Pavir.5NG003400, Pavir.5NG004900, Pavir.5NG006000, Pavir.5NG008200, Pavir.5NG010100, Pavir.5NG015100, Pavir.5NG016500, Pavir.5NG016700, Pavir.5NG018600, Pavir.5NG020100, Pavir.5NG021600, Pavir.5NG023500, Pavir.5NG024700, Pavir.5NG025500, Pavir.5NG025600, Pavir.5NG031100,
Pavir.5NG031200, Pavir.5NG032900, Pavir.5NG040700, Pavir.5NG042600, Pavir.5NG047600, Pavir.5NG047900, Pavir.5NG048400, Pavir.5NG050700, Pavir.5NG054300, Pavir.5NG058200, Pavir.5NG060400, Pavir.5NG065800, Pavir.5NG066500, Pavir.5NG066800, Pavir.5NG072400, Pavir.5NG072900, Pavir.5NG074400, Pavir.5NG079600, Pavir.5NG080400, Pavir.5NG081500, Pavir.5NG083100, Pavir.5NG085300, Pavir.5NG089300, Pavir.5NG092000, Pavir.5NG092200,
Pavir.5NG097200, Pavir.5NG097300, Pavir.5NG098800, Pavir.5NG099200, Pavir.5NG099300, Pavir.5NG099800, Pavir.5NG102300, Pavir.5NG106000, Pavir.5NG108400, Pavir.5NG112400, Pavir.5NG113800, Pavir.5NG113900, Pavir.5NG114900, Pavir.5NG115000, Pavir.5NG116400, Pavir.5NG119300, Pavir.5NG124400, Pavir.5NG125700, Pavir.5NG132300, Pavir.5NG133500, Pavir.5NG135300, Pavir.5NG138100, Pavir.5NG140100, Pavir.5NG140900, Pavir.5NG142700,
Pavir.5NG144000, Pavir.5NG148100, Pavir.5NG148900, Pavir.5NG150900, Pavir.5NG154900, Pavir.5NG159400, Pavir.5NG161300, Pavir.5NG163500, Pavir.5NG164200, Pavir.5NG167400, Pavir.5NG167500, Pavir.5NG168100, Pavir.5NG178800, Pavir.5NG180300, Pavir.5NG193300, Pavir.5NG194000, Pavir.5NG194200, Pavir.5NG195100, Pavir.5NG203000, Pavir.5NG203200, Pavir.5NG204300, Pavir.5NG204800, Pavir.5NG210100, Pavir.5NG212000, Pavir.5NG214800,
Pavir.5NG219700, Pavir.5NG221100, Pavir.5NG225500, Pavir.5NG228400, Pavir.5NG231900, Pavir.5NG235200, Pavir.5NG237600, Pavir.5NG240200, Pavir.5NG241500, Pavir.5NG242400, Pavir.5NG244100, Pavir.5NG244200, Pavir.5NG245600, Pavir.5NG249300, Pavir.5NG251400, Pavir.5NG252600, Pavir.5NG254500, Pavir.5NG254900, Pavir.5NG258200, Pavir.5NG260400, Pavir.5NG260800, Pavir.5NG261600, Pavir.5NG263300, Pavir.5NG265000, Pavir.5NG267300
